Pathway: Cell cycle - Caulobacter - Caulobacter sp. K31
KEGG pathway cak04112
Organism: Caulobacter sp. K31 (Prokaryotes > Bacteria > Alphaproteobacteria > Caulobacter)
The steps and any description are KEGG's general ones. This genome's genes are matched to them by orthology.
Class: Cellular Processes > Cell growth and death

## Interactions and regulation (reference wiring, genes placed by orthology)
Key: -> activation, -| inhibition, => induced expression, =| repressed expression, --- binding, -+- dissociation, ..> indirect effect, -/- lost interaction, ... state change.
Caul_2044 [aspartyl protease family protein]/Caul_0265 [aspartyl protease family protein] -> Caul_1450 [podJ]
Caul_1450 [podJ] --- Caul_3431 [pleC]
Caul_3431 [pleC] -> Caul_1497 [pleD] (phosphorylation)
Caul_3431 [pleC] -| Caul_1496 [divK] (dephosphorylation)
Caul_3431 [pleC] --- Caul_1238 [divJ]
Caul_1496 [divK] -| Caul_1385 [cckA]
Caul_1385 [cckA] -> Caul_0097 [chpT] (phosphorylation)
Caul_0097 [chpT] -> Caul_1026 [ctrA] (phosphorylation)
Caul_0097 [chpT] -| Caul_0863 [cpdR] (phosphorylation)
Caul_1026 [ctrA] => Caul_1496 [divK]; Caul_3726 [hfaA]; Caul_3727 [hfaB]; Caul_3659 [ftsQ]; Caul_3657 [ftsZ]; Caul_3658 [ftsA]; Caul_3667 [ftsW]; Caul_3666 [murG]; Caul_4367 [ccrM]; Caul_4196 [flp]; Caul_1497 [pleD]; Caul_2748 [dgcB]; Caul_0915 [rcdA]
Caul_1026 [ctrA] =| Caul_1450 [podJ]
Caul_1238 [divJ] -> Caul_1496 [divK]; Caul_1497 [pleD] (phosphorylation)
Caul_0001 [dnaA] => Caul_1228 [gcrA]/Caul_5173 [gcrA]/Caul_3075 [gcrA]; Caul_1450 [podJ]; Caul_2508 [dnaB]
Caul_1228 [gcrA]/Caul_5173 [gcrA]/Caul_3075 [gcrA] => Caul_1026 [ctrA]; Caul_1450 [podJ]; Caul_3431 [pleC]
Caul_1228 [gcrA]/Caul_5173 [gcrA]/Caul_3075 [gcrA] =| Caul_2508 [dnaB]
Caul_2845 [lon] -| Caul_4367 [ccrM]
the complex of Caul_2848 [clpP] + Caul_2846 [clpX] -| Caul_4493 [pdeA]; Caul_1026 [ctrA]
the complex of Caul_2848 [clpP] + Caul_2846 [clpX] -| Caul_0863 [cpdR]
Caul_4493 [pdeA] -| Caul_2748 [dgcB]

## Genes
Caul_0001: chromosomal replication initiator protein DnaA [K02313]
Caul_2508: replicative DNA helicase [K02314; EC 5.6.2.3]
Caul_1228: GcrA cell cycle regulator [K13583]
Caul_5173: GcrA cell cycle regulator [K13583]
Caul_3075: GcrA cell cycle regulator [K13583]
Caul_1026: two component transcriptional regulator, winged helix family [K13584]
Caul_4367: DNA methylase N-4/N-6 domain protein [K13581; EC 2.1.1.72]
Caul_2845: ATP-dependent protease La [K01338; EC 3.4.21.53]
Caul_3657: cell division protein FtsZ [K03531]
Caul_3659: cell division protein FtsQ [K03589]
Caul_3658: cell division protein FtsA [K03590]
Caul_3667: cell division protein FtsW [K03588; EC 2.4.99.28]
Caul_3666: UDP-N-acetylglucosamine--N-acetylmuramyl-(pentapeptide) pyrophosphoryl-undecaprenol N-acetylglucosamine transferase [K02563; EC 2.4.1.227]
Caul_3726: HfaA protein [K13585]
Caul_3727: HfaB protein [K13586]
Caul_1450: Peptidoglycan-binding domain 1 protein [K13582]
Caul_2044: conserved hypothetical protein [K06985]
Caul_0265: putative aspartyl protease [K06985]
Caul_2798: membrane-associated zinc metalloprotease [K11749; EC 3.4.24.-]
Caul_3431: PAS/PAC sensor signal transduction histidine kinase [K07716; EC 2.7.13.3]
Caul_1238: multi-sensor signal transduction histidine kinase [K11357; EC 2.7.13.3]
Caul_1496: response regulator receiver protein [K11443]
Caul_1385: integral membrane sensor hybrid histidine kinase [K13587; EC 2.7.13.3]
Caul_0097: conserved hypothetical protein [K13588]
Caul_0863: response regulator receiver protein [K13589]
Caul_2846: ATP-dependent Clp protease, ATP-binding subunit ClpX [K03544]
Caul_2848: Endopeptidase Clp [K01358; EC 3.4.21.92]
Caul_1497: response regulator receiver modulated diguanylate cyclase [K02488; EC 2.7.7.65]
Caul_2748: diguanylate cyclase [K13590; EC 2.7.7.65]
Caul_2708: response regulator receiver protein [K13591]
Caul_0915: protein of unknown function DUF1465 [K13592]
Caul_4493: diguanylate cyclase/phosphodiesterase [K13245; EC 3.1.4.52]
Caul_4042: diguanylate phosphodiesterase [K13593]
Caul_4196: Flp/Fap pilin component [K02651]
